EMBL GEMs Sulfurospirillum multivorans DSM 12446: Murein Biosynthesis
Organism: Sulfurospirillum multivorans DSM 12446
8 reactions and 5 genes.
The model file names no subsystems; reactions are grouped by the subsystem or pathway that their identifiers have in BiGG, VMH, KEGG or MetaCyc, so a group may be only a fragment of its pathway.

reaction | equation | compartment | EC | gene rule | PMID
MDDCP5pp: Murein D,D-carboxypeptidase (murein5p3p) (periplasm) | H2O + Two linked disacharide pentapeptide and tripeptide murein units (uncrosslinked, middle of chain) => D-Alanine + Two linked disacharide tetrapeptide and tripeptide murein units (uncrosslinked, middle of chain) | periplasm | 3.4.16.4 | - | -
MPTG: Murein polymerizing transglycosylase | 2 Undecaprenyl-diphospho-N-acetylmuramoyl-(N-acetylglucosamine)-L-ala-D-glu-meso-2,6-diaminopimeloyl-D-ala-D-ala [cytosol] => 2 H+ [cytosol] + 2 Undecaprenyl diphosphate [cytosol] + Two linked disacharide pentapeptide murein units (uncrosslinked, middle of chain) [periplasm] | several | - | WP_025344508.1 or WP_025345404.1 or WP_025345420.1 or (WP_025344508.1 and WP_025344610.1) | -
MCTP1App: Murein crosslinking transpeptidase 1A:(A2pm->D-ala) (periplasm) | Two linked disacharide pentapeptide murein units (uncrosslinked, middle of chain) => D-Alanine + Two disacharide linked murein units, pentapeptide crosslinked tetrapeptide (A2pm->D-ala) (middle of chain) | periplasm | - | WP_025344043.1 or WP_025344508.1 | -
MDDCP1pp: Murein D,D-carboxypeptidase (murein5px4p) (periplasm) | H2O + Two disacharide linked murein units, pentapeptide crosslinked tetrapeptide (A2pm->D-ala) (middle of chain) => D-Alanine + Two disacharide linked murein units, tetrapeptide corsslinked tetrapeptide (A2pm->D-ala) (middle of chain) | periplasm | 3.4.16.4 | - | -
MCTP1Bpp: Murein crosslinking transpeptidase 1B:(A2pm->A2pm) (periplasm) | Two linked disacharide pentapeptide murein units (uncrosslinked, middle of chain) => D-Alanyl-D-alanine + Two disacharide linked murein units, pentapeptide corsslinked tripeptide (A2pm->A2pm) (middle of chain) | periplasm | - | WP_025344043.1 or WP_025344508.1 | -
MPTG2: Murein polymerizing transglycosylase 2 (three linked units) | Undecaprenyl-diphospho-N-acetylmuramoyl-(N-acetylglucosamine)-L-ala-D-glu-meso-2,6-diaminopimeloyl-D-ala-D-ala [cytosol] + Two linked disacharide pentapeptide murein units (uncrosslinked, middle of chain) [periplasm] => H+ [cytosol] + Undecaprenyl diphosphate [cytosol] + Three linked disacharide pentapeptide murein units (uncrosslinked, middle of chain) [periplasm] | several | - | WP_025344508.1 or (WP_025344508.1 and WP_025344610.1) | -
MCTP2App: Murein crosslinking transpeptidase 1A:(A2pm->D-ala) (periplasm) | Three linked disacharide pentapeptide murein units (uncrosslinked, middle of chain) => 2 D-Alanine + Three disacharide linked murein units (pentapeptide crosslinked tetrapeptide (A2pm->D-ala) tetrapeptide corsslinked tetrapeptide (A2pm->D-ala)) (middle of chain) | periplasm | - | WP_025344043.1 or WP_025344508.1 | -
MDDCP2pp: Murein D,D-carboxypeptidase (murein5px4px4p) (periplasm) | H2O + Three disacharide linked murein units (pentapeptide crosslinked tetrapeptide (A2pm->D-ala) tetrapeptide corsslinked tetrapeptide (A2pm->D-ala)) (middle of chain) => D-Alanine + Three disacharide linked murein units (tetrapeptide crosslinked tetrapeptide (A2pm->D-ala) & tetrapeptide corsslinked tetrapeptide (A2pm->D-ala)) (middle of chain) | periplasm | 3.4.16.4 | - | -

Genes: WP_025344043.1, WP_025344508.1, WP_025345404.1, WP_025345420.1, WP_025344610.1